Sulfur metabolism - Immundisolibacter cernigliae
KEGG pathway gbi00920
Organism: Immundisolibacter cernigliae (Prokaryotes > Bacteria > other Gammaproteobacteria > Immundisolibacter)
The steps and any description are KEGG's general ones. This genome's genes are matched to them by orthology.
Class: Metabolism > Energy metabolism

Sulfur is an essential element for life and the metabolism of organic sulfur compounds plays an important role in the global sulfur cycle. Sulfur occurs in various oxidation states ranging from +6 in sulfate to -2 in sulfide (H2S). Sulfate reduction can occur in both an energy consuming assimilatory pathway and an energy producing dissimilatory pathway. The assimilatory pathway, which is found in a wide range of organisms, produces reduced sulfur compounds for the biosynthesis of S-containing amino acids and does not lead to direct excretion of sulfide. In the dissimilatory pathway, which is restricted to obligatory anaerobic bacterial and archaeal lineages, sulfate (or sulfur) is the terminal electron acceptor of the respiratory chain producing large quantities of inorganic sulfide. Both pathways start from the activation of sulfate by reaction with ATP to form adenylyl sulfate (APS). In the assimilatory pathway APS is converted to 3'-phosphoadenylyl sulfate (PAPS) and then reduced to sulfite, and sulfite is further reduced to sulfide by the assimilatory sulfite reductase. In the dissimilatory pathway APS is directly reduced to sulfite, and sulfite is further reduced to sulfide by the dissimilatory sulfite reductase. The capacity for oxidation of sulfur is quite widespread among bacteria and archaea, comprising phototrophs and chemolithoautotrophs. The SOX (sulfur-oxidation) system is a well-known sulfur oxidation pathway and is found in both photosynthetic and non-photosynthetic sulfur-oxidizing bacteria. Green sulfur bacteria and purple sulfur bacteria carry out anoxygenic photosynthesis with reduced sulfur compounds such as sulfide and elemental sulfur, as well as thiosulfate (in some species with the SOX system), as the electron donor for photoautotrophic growth. In some chemolithoautotrophic sulfur oxidizers (such as Thiobacillus denitrificans), it has been suggested that dissimilatory sulfur reduction enzymes operate in the reverse direction, forming a sulfur oxidation pathway from sulfite to APS and then to sulfate.

Assimilatory sulfate reduction, sulfate => H2S (module M00176, complete in this genome)
Step 1: Sulfate <=> Adenylyl sulfate. ATP + Sulfate <=> Diphosphate + Adenylyl sulfate (R00529, EC 2.7.7.4). Catalysed by bifunctional enzyme CysN/CysC: PG2T_07880; sulfate adenylyltransferase subunit 2: PG2T_07885.
Step 2: Adenylyl sulfate => 3'-Phosphoadenylyl sulfate. ATP + Adenylyl sulfate <=> ADP + 3'-Phosphoadenylyl sulfate (R00509, EC 2.7.1.25). Catalysed by bifunctional enzyme CysN/CysC: PG2T_07880.
Step 3: 3'-Phosphoadenylyl sulfate => Sulfite. Thioredoxin + 3'-Phosphoadenylyl sulfate <=> Thioredoxin disulfide + Sulfite + Adenosine 3',5'-bisphosphate (R02021, EC 1.8.4.8). Catalysed by phosphoadenosine phosphosulfate reductase: PG2T_07855.
Step 4: Sulfite <=> Hydrogen sulfide. Hydrogen sulfide + 3 NADP+ + 3 H2O <=> Sulfite + 3 NADPH + 3 H+ (R00858, EC 1.8.1.2). Catalysed by sulfite reductase (NADPH) flavoprotein alpha-component: PG2T_07845; sulfite reductase (NADPH) hemoprotein beta-component: PG2T_07850.

Further reactions
  O-Acetyl-L-serine + Hydrogen sulfide => L-Cysteine. O-Acetyl-L-serine + Hydrogen sulfide <=> L-Cysteine + Acetate (R00897, EC 2.5.1.47). Catalysed by cysteine synthase: PG2T_02745, PG2T_11205.
  3'-Phosphoadenylyl sulfate => Adenylyl sulfate. 3'-Phosphoadenylyl sulfate + H2O <=> Adenylyl sulfate + Orthophosphate (R00508, EC 3.1.3.7). Catalysed by 3'(2'), 5'-bisphosphate nucleotidase: PG2T_05730.
  O-Succinyl-L-homoserine + Hydrogen sulfide => Succinate + L-Homocysteine. O-Succinyl-L-homoserine + Hydrogen sulfide <=> L-Homocysteine + Succinate (R01288, EC 2.5.1.48). Catalysed by cystathionine gamma-synthase: PG2T_13095.
  Sulfite => Sulfate. Sulfite + Quinone + H2O <=> Sulfate + Hydroquinone (R11487, EC 1.8.5.6). Catalysed by sulfite dehydrogenase (quinone) subunit SoeA: PG2T_12185; sulfite dehydrogenase (quinone) subunit SoeB: PG2T_12175; sulfite dehydrogenase (quinone) subunit SoeC: PG2T_12170.
  L-Homoserine => O-Succinyl-L-homoserine. Succinyl-CoA + L-Homoserine <=> CoA + O-Succinyl-L-homoserine (R01777, EC 2.3.1.46). Catalysed by homoserine O-acetyltransferase/O-succinyltransferase: metX (PG2T_01875).
  Methanesulfonic acid => Sulfite. Methanesulfonic acid + NADH + H+ + Oxygen <=> Formaldehyde + NAD+ + Sulfite + H2O (R09513, EC 1.14.13.111). Catalysed by toluene monooxygenase electron transfer component: PG2T_00920.

Other genes on the map
  PG2T_10710: hypothetical protein [K23163]
  PG2T_10705: sulfate ABC transporter permease subunit CysT [K02046]
  cysW (PG2T_10700): sulfate/thiosulfate transporter permease subunit [K02047]
  PG2T_10695: sulfate ABC transporter ATP-binding protein [K02045; EC 7.3.2.3]

Modules complete in this genome
  Assimilatory sulfate reduction, sulfate => H2S (M00176)
